Organism: Pseudonocardia kunmingensis. Proteins placed by automatic annotation (unreviewed entries).

Sub-pathway: L-methionine from S-methyl-5-thio-alpha-D-ribose 1-phosphate
Step 1 of 6: S-methyl-5-thioribose-1-phosphate isomerase (EC 5.3.1.23). Genes: mtnA (FB558_7698, A0A543D119)
  5-(methylsulfanyl)-alpha-D-ribose 1-phosphate = 5-(methylsulfanyl)-D-ribulose 1-phosphate [RHEA:19989]

Pathway: L-methionine biosynthesis via salvage pathway (amino-acid biosynthesis) in Pseudonocardia kunmingensis.
